Organism: Geodermatophilus dictyosporus. Proteins placed by automatic annotation (unreviewed entries).

Sub-pathway: (S)-dihydroorotate from bicarbonate
Step 1 of 3: carbamoyl-phosphate synthase (glutamine-hydrolyzing) (EC 6.3.5.5); glutaminase (EC 3.5.1.2). Genes: carA (SAMN05660464_3069, A0A1I5PZY1)
  hydrogencarbonate + L-glutamine + 2 ATP + H2O = carbamoyl phosphate + L-glutamate + 2 ADP + phosphate + 2 H(+) [RHEA:18633]
  L-glutamine + H2O = L-glutamate + NH4(+) [RHEA:15889]
Step 1 of 3: carbamoyl-phosphate synthase (glutamine-hydrolyzing) (EC 6.3.5.5); carbamoyl-phosphate synthase (ammonia) (EC 6.3.4.16). Genes: carB (SAMN05660464_3070, A0A1I5Q0C8)
  hydrogencarbonate + L-glutamine + 2 ATP + H2O = carbamoyl phosphate + L-glutamate + 2 ADP + phosphate + 2 H(+) [RHEA:18633]
  hydrogencarbonate + NH4(+) + 2 ATP = carbamoyl phosphate + 2 ADP + phosphate + 2 H(+) [RHEA:18029]
Step 2 of 3: aspartate carbamoyltransferase (EC 2.1.3.2). Genes: pyrB (SAMN05660464_3067, A0A1I5Q018)
  carbamoyl phosphate + L-aspartate = N-carbamoyl-L-aspartate + phosphate + H(+) [RHEA:20013]
Step 3 of 3: dihydroorotase (EC 3.5.2.3). Genes: pyrC (SAMN05660464_3068, A0A1I5Q040)
  (S)-dihydroorotate + H2O = N-carbamoyl-L-aspartate + H(+) [RHEA:24296]

Sub-pathway: UMP from orotate
Step 1 of 2: orotate phosphoribosyltransferase (EC 2.4.2.10). Genes: pyrE (SAMN05660464_0441, A0A1I5UYU2)
  orotidine 5'-phosphate + diphosphate = orotate + 5-phospho-alpha-D-ribose 1-diphosphate [RHEA:10380]
Step 2 of 2: orotidine-5'-phosphate decarboxylase (EC 4.1.1.23). Genes: pyrF (SAMN05660464_3072, A0A1I5Q042)
  orotidine 5'-phosphate + H(+) = UMP + CO2 [RHEA:11596]

Pathway: UMP biosynthesis via de novo pathway (pyrimidine metabolism) in Geodermatophilus dictyosporus.
